Organism: Erpornis zantholeuca. Proteins placed by automatic annotation (unreviewed entries).

Member: glutathione gamma-glutamate hydrolase (EC 3.4.19.13); gamma-glutamyltransferase (EC 2.3.2.2). Genes: Ggt1 (ERPZAN_R02989, A0A7L2XUX2)
  glutathione + H2O = L-cysteinylglycine + L-glutamate [RHEA:28807]
  an N-terminal (5-L-glutamyl)-[peptide] + an alpha-amino acid = 5-L-glutamyl amino acid + an N-terminal L-alpha-aminoacyl-[peptide] [RHEA:23904]
  an S-substituted glutathione + H2O = an S-substituted L-cysteinylglycine + L-glutamate [RHEA:59468]

Pathway: glutathione metabolism (sulfur metabolism) in Erpornis zantholeuca.
